Base excision repair - Acinetobacter colistiniresistens
KEGG pathway acoi03410
Organism: Acinetobacter colistiniresistens (Prokaryotes > Bacteria > other Gammaproteobacteria > Acinetobacter)
Projected from a reference pathway through KEGG orthologs, so not all of it need apply to this organism.
Class: Genetic Information Processing > Replication and repair

Base excision repair (BER) is the predominant DNA damage repair pathway for the processing of small base lesions, derived from oxidation and alkylation damages. BER is normally defined as DNA repair initiated by lesion-specific DNA glycosylases and completed by either of the two sub-pathways: short-patch BER where only one nucleotide is replaced and long-patch BER where 2-13 nucleotides are replaced. Each sub-pathway of BER relies on the formation of protein complexes that assemble at the site of the DNA lesion and facilitate repair in a coordinated fashion. This process of complex formation appears to provide an increase in specificity and efficiency to the BER pathway, thereby facilitating the maintenance of genome integrity by preventing the accumulation of highly toxic repair intermediates.

Genes:
* nth (NQU59_08695): endonuclease III [K10773; EC 3.2.2.-, 4.2.99.18]
* ung (NQU59_13785): uracil-DNA glycosylase [K03648; EC 3.2.2.27]
* mutY (NQU59_03695): A/G-specific adenine glycosylase [K03575; EC 3.2.2.31]
* mutM (NQU59_06870): bifunctional DNA-formamidopyrimidine glycosylase/DNA-(apurinic or apyrimidinic site) lyase [K10563; EC 3.2.2.23, 4.2.99.18]
* NQU59_03680: DNA-3-methyladenine glycosylase I [K01246; EC 3.2.2.20]
* NQU59_04095: exodeoxyribonuclease III [K01142; EC 3.1.11.2]
* polA (NQU59_00080): DNA polymerase I [K02335; EC 2.7.7.7]
* recJ (NQU59_04245): single-stranded-DNA-specific exonuclease RecJ [K07462; EC 3.1.-.-]
* ligA (NQU59_17935): NAD-dependent DNA ligase LigA [K01972; EC 6.5.1.2]
